Glutathione metabolism in Paramormyrops kingsleyae

Class: Sulfur metabolism. Proteins placed by automatic annotation (unreviewed entries).

Member: gamma-glutamyltransferase (EC 2.3.2.2); glutathione gamma-glutamate hydrolase (EC 3.4.19.13). Genes: ENSPKIG00000016745.1 (A0A3B3TAP0)
  an N-terminal (5-L-glutamyl)-[peptide] + an alpha-amino acid = 5-L-glutamyl amino acid + an N-terminal L-alpha-aminoacyl-[peptide] [RHEA:23904]
  glutathione + H2O = L-cysteinylglycine + L-glutamate [RHEA:28807]
  an S-substituted glutathione + H2O = an S-substituted L-cysteinylglycine + L-glutamate [RHEA:59468]
Member: gamma-glutamyltransferase (EC 2.3.2.2); glutathione gamma-glutamate hydrolase (EC 3.4.19.13). Genes: ENSPKIG00000006322.1 (A0A3B3RWJ2)
  an N-terminal (5-L-glutamyl)-[peptide] + an alpha-amino acid = 5-L-glutamyl amino acid + an N-terminal L-alpha-aminoacyl-[peptide] [RHEA:23904]
  an S-substituted glutathione + H2O = an S-substituted L-cysteinylglycine + L-glutamate [RHEA:59468]
  glutathione + H2O = L-cysteinylglycine + L-glutamate [RHEA:28807]
Member: glutathione gamma-glutamate hydrolase (EC 3.4.19.13); gamma-glutamyltransferase (EC 2.3.2.2). Genes: ENSPKIG00000006322.1 (A0A3B3RUW9)
  glutathione + H2O = L-cysteinylglycine + L-glutamate [RHEA:28807]
  an N-terminal (5-L-glutamyl)-[peptide] + an alpha-amino acid = 5-L-glutamyl amino acid + an N-terminal L-alpha-aminoacyl-[peptide] [RHEA:23904]
  an S-substituted glutathione + H2O = an S-substituted L-cysteinylglycine + L-glutamate [RHEA:59468]
Member: glutathione gamma-glutamate hydrolase (EC 3.4.19.13); gamma-glutamyltransferase (EC 2.3.2.2). Genes: ENSPKIG00000023426.1 (A0A3B3QQ83), ENSPKIG00000016717.1 (A0A3B3T7X8)
  glutathione + H2O = L-cysteinylglycine + L-glutamate [RHEA:28807]
  an S-substituted glutathione + H2O = an S-substituted L-cysteinylglycine + L-glutamate [RHEA:59468]
  an N-terminal (5-L-glutamyl)-[peptide] + an alpha-amino acid = 5-L-glutamyl amino acid + an N-terminal L-alpha-aminoacyl-[peptide] [RHEA:23904]
Member: glutathione gamma-glutamate hydrolase (EC 3.4.19.13); gamma-glutamyltransferase (EC 2.3.2.2). Genes: ENSPKIG00000016777.1 (A0A3B3T9T1)
  an S-substituted glutathione + H2O = an S-substituted L-cysteinylglycine + L-glutamate [RHEA:59468]
  an N-terminal (5-L-glutamyl)-[peptide] + an alpha-amino acid = 5-L-glutamyl amino acid + an N-terminal L-alpha-aminoacyl-[peptide] [RHEA:23904]
  glutathione + H2O = L-cysteinylglycine + L-glutamate [RHEA:28807]
